L-leucine biosynthesis in Winogradskyella endarachnes

Class: Amino-acid biosynthesis. Proteins placed by automatic annotation (unreviewed entries).

Sub-pathway: L-leucine from 3-methyl-2-oxobutanoate
Step 2 of 4: 3-isopropylmalate dehydratase (EC 4.2.1.33). Genes: leuD (GN138_10145, A0A6L6U926), leuC (GN138_10140, A0A6L6UDG1)
  (2R,3S)-3-isopropylmalate = (2S)-2-isopropylmalate [RHEA:32287]
Step 3 of 4: 3-isopropylmalate dehydrogenase (EC 1.1.1.85). Genes: leuB (GN138_10150, A0A6L6UB87)
  (2R,3S)-3-isopropylmalate + NAD(+) = 4-methyl-2-oxopentanoate + CO2 + NADH [RHEA:32271]
Step 4 of 4: branched-chain-amino-acid transaminase (EC 2.6.1.42). Genes: GN138_10630 (A0A6L6U991)
  L-leucine + 2-oxoglutarate = 4-methyl-2-oxopentanoate + L-glutamate [RHEA:18321]
  L-valine + 2-oxoglutarate = 3-methyl-2-oxobutanoate + L-glutamate [RHEA:24813]
  L-isoleucine + 2-oxoglutarate = (S)-3-methyl-2-oxopentanoate + L-glutamate [RHEA:24801]
Step 4 of 4: branched-chain-amino-acid transaminase (EC 2.6.1.42). Genes: GN138_06520 (A0A6L6UB02)
  L-valine + 2-oxoglutarate = 3-methyl-2-oxobutanoate + L-glutamate [RHEA:24813]
  L-leucine + 2-oxoglutarate = 4-methyl-2-oxopentanoate + L-glutamate [RHEA:18321]
  L-isoleucine + 2-oxoglutarate = (S)-3-methyl-2-oxopentanoate + L-glutamate [RHEA:24801]
